L-cysteine biosynthesis in Fusarium austroafricanum

Class: Amino-acid biosynthesis. Proteins placed by automatic annotation (unreviewed entries).

Sub-pathway: L-cysteine from L-homocysteine and L-serine
Step 1 of 2: cystathionine beta-synthase (EC 4.2.1.22). Genes: F53441_1745 (A0A8H4KUQ6)
  L-homocysteine + L-serine = L,L-cystathionine + H2O [RHEA:10112]
